MapMan bin: Lipid metabolism > glycerolipid biosynthesis > triacylglycerol > acyl-CoA:diacylglycerol acyltransferase activities
Species: Punica granatum
Database: MapMan bin assignment (PLAZA 5.0)
Identifier: 5.2.3.1
Parent bin: Lipid metabolism > glycerolipid biosynthesis > triacylglycerol
Child terms with annotated genes: Lipid metabolism > glycerolipid biosynthesis > triacylglycerol > acyl-CoA:diacylglycerol acyltransferase activities > acyl-CoA:diacylglycerol acyltransferase (DGAT1) (1); Lipid metabolism > glycerolipid biosynthesis > triacylglycerol > acyl-CoA:diacylglycerol acyltransferase activities > acyl-CoA:diacylglycerol acyltransferase (DGAT2) (3); Lipid metabolism > glycerolipid biosynthesis > triacylglycerol > acyl-CoA:diacylglycerol acyltransferase activities > cytosolic acyl-CoA:diacylglycerol acyltransferase (DGAT3) (1)

Lipid metabolism > glycerolipid biosynthesis > triacylglycerol > acyl-CoA:diacylglycerol acyltransferase activities > acyl-CoA:diacylglycerol acyltransferase (DGAT1) (1):
- PGR142G2341

Lipid metabolism > glycerolipid biosynthesis > triacylglycerol > acyl-CoA:diacylglycerol acyltransferase activities > acyl-CoA:diacylglycerol acyltransferase (DGAT2) (3):
PGR102G0520, PGR119G0544, PGR119G0684

Lipid metabolism > glycerolipid biosynthesis > triacylglycerol > acyl-CoA:diacylglycerol acyltransferase activities > cytosolic acyl-CoA:diacylglycerol acyltransferase (DGAT3) (1):
PGR004G1534
